Organism: Malus domestica
Source: MapMan bin assignment (PLAZA 5.0)

Genes assigned to this bin (3):
- MD11G1255500
- MD15G1096500
- MD03G1234900

MapMan bin: Coenzyme metabolism > tetrahydrofolate metabolism > p-aminobenzoate biosynthesis > aminodeoxychorismate lyase
Identifier: 7.5.1.2
Parent bin: Coenzyme metabolism > tetrahydrofolate metabolism > p-aminobenzoate biosynthesis
